Lysine degradation - Serpula lacrymans
KEGG pathway sla00310
Organism: Serpula lacrymans (Eukaryotes > Fungi > Basidiomycetes > Agaricomycetes)
The steps and any description are KEGG's general ones. This genome's genes are matched to them by orthology.
Only part of this genome's gene assignments is listed here.
Class: Metabolism > Amino acid metabolism

Lysine degradation, lysine => saccharopine => acetoacetyl-CoA (module M00032, partly present)
1. L-Lysine => N6-(L-1,3-Dicarboxypropyl)-L-lysine. N6-(L-1,3-Dicarboxypropyl)-L-lysine + NADP+ + H2O <=> L-Lysine + 2-Oxoglutarate + NADPH + H+ (R00716, EC 1.5.1.8). Catalysed by alpha-aminoadipic semialdehyde synthase: SERLADRAFT_350049.
2. N6-(L-1,3-Dicarboxypropyl)-L-lysine <=> L-2-Aminoadipate 6-semialdehyde. N6-(L-1,3-Dicarboxypropyl)-L-lysine + NAD+ + H2O <=> L-Glutamate + L-2-Aminoadipate 6-semialdehyde + NADH + H+ (R02313, EC 1.5.1.9). Catalysed by alpha-aminoadipic semialdehyde synthase: SERLADRAFT_350049.
3. L-2-Aminoadipate 6-semialdehyde => L-2-Aminoadipate. L-2-Aminoadipate 6-semialdehyde + NAD+ + H2O <=> L-2-Aminoadipate + NADH + H+ (R03102, EC 1.2.1.31). Catalysed by aldehyde dehydrogenase family 7 member A1: SERLADRAFT_464165. Alternatively: L-2-Aminoadipate 6-semialdehyde + NADP+ + H2O <=> L-2-Aminoadipate + NADPH + H+ (R03103, EC 1.2.1.31). Catalysed by aldehyde dehydrogenase family 7 member A1: SERLADRAFT_464165.
4. L-2-Aminoadipate <=> 2-Oxoadipate. Reaction R01939.
5. 2-Oxoadipate + Enzyme N6-(lipoyl)lysine => [Dihydrolipoyllysine-residue succinyltransferase] S-glutaryldihydrolipoyllysine. Reaction R01940 or R13166 then R13167.
6. [Dihydrolipoyllysine-residue succinyltransferase] S-glutaryldihydrolipoyllysine => Glutaryl-CoA. Glutaryl-CoA + Enzyme N6-(dihydrolipoyl)lysine <=> CoA + [Dihydrolipoyllysine-residue succinyltransferase] S-glutaryldihydrolipoyllysine (R02571, EC 2.3.1.61). Catalysed by 2-oxoglutarate dehydrogenase E2 component (dihydrolipoamide succinyltransferase): SERLADRAFT_458150.
  Alternative to steps 5-6: 2-Oxoadipate => Glutaryl-CoA. 2-Oxoadipate + CoA + NAD+ <=> Glutaryl-CoA + CO2 + NADH + H+ (R01933, EC 1.2.1.-). Catalysed by dihydrolipoyl dehydrogenase: SERLADRAFT_478491; 2-oxoglutarate dehydrogenase E2 component (dihydrolipoamide succinyltransferase): SERLADRAFT_458150.
7. New starting compound: Enzyme N6-(dihydrolipoyl)lysine => Enzyme N6-(lipoyl)lysine. Enzyme N6-(dihydrolipoyl)lysine + NAD+ <=> Enzyme N6-(lipoyl)lysine + NADH + H+ (R07618, EC 1.8.1.4). Catalysed by dihydrolipoyl dehydrogenase: SERLADRAFT_478491.
8. From the product of step 6: Glutaryl-CoA => Crotonoyl-CoA. Glutaryl-CoA + Electron-transferring flavoprotein <=> Crotonoyl-CoA + Reduced electron-transferring flavoprotein + CO2 (R02488, EC 1.3.8.6). Catalysed by glutaryl-CoA dehydrogenase: SERLADRAFT_463568.
9. Crotonoyl-CoA => (S)-3-Hydroxybutanoyl-CoA. (S)-3-Hydroxybutanoyl-CoA <=> Crotonoyl-CoA + H2O (R03026, EC 4.2.1.17). Catalysed by enoyl-CoA hydratase: SERLADRAFT_464970.
10. (S)-3-Hydroxybutanoyl-CoA <=> Acetoacetyl-CoA. Reaction R01975.

Further reactions
  5-Oxopentanoate <=> Glutarate. 5-Oxopentanoate + NAD+ + H2O <=> Glutarate + NADH + H+ (R02401, EC 1.2.1.20). Catalysed by succinate-semialdehyde dehydrogenase / glutarate-semialdehyde dehydrogenase: SERLADRAFT_446937.
  Acetoacetyl-CoA => Acetyl-CoA. 2 Acetyl-CoA <=> CoA + Acetoacetyl-CoA (R00238, EC 2.3.1.9). Catalysed by acetyl-CoA C-acetyltransferase: SERLADRAFT_382229.
  L-Lysine => N6-(L-1,3-Dicarboxypropyl)-L-lysine. N6-(L-1,3-Dicarboxypropyl)-L-lysine + NAD+ + H2O <=> L-Lysine + 2-Oxoglutarate + NADH + H+ (R00715, EC 1.5.1.7). Catalysed by saccharopine dehydrogenase (NAD+, L-lysine forming): SERLADRAFT_480237.
  N6-(L-1,3-Dicarboxypropyl)-L-lysine <=> L-2-Aminoadipate 6-semialdehyde. N6-(L-1,3-Dicarboxypropyl)-L-lysine + NADP+ + H2O <=> L-Glutamate + L-2-Aminoadipate 6-semialdehyde + NADPH + H+ (R02315, EC 1.5.1.10). Catalysed by spermidine synthase / saccharopine dehydrogenase (NADP+, L-glutamate-forming): SERLADRAFT_362472.
  Protein lysine => Protein N6-methyl-L-lysine. Protein lysine + S-Adenosyl-L-methionine <=> Protein N6-methyl-L-lysine + S-Adenosyl-L-homocysteine (R03875, EC 2.1.1.355, 2.1.1.359, 2.1.1.360). Catalysed by [histone H3]-lysine9 N-trimethyltransferase SUV39H: SERLADRAFT_391489, SERLADRAFT_468863; [histone H3]-lysine79 N-trimethyltransferase: SERLADRAFT_478945; [histone H3]-lysine36 N-trimethyltransferase: SERLADRAFT_359892.
  Protein N6-methyl-L-lysine => Protein N6,N6-dimethyl-L-lysine. S-Adenosyl-L-methionine + Protein N6-methyl-L-lysine <=> S-Adenosyl-L-homocysteine + Protein N6,N6-dimethyl-L-lysine (R04866, EC 2.1.1.355, 2.1.1.359, 2.1.1.360). Catalysed by [histone H3]-lysine9 N-trimethyltransferase SUV39H: SERLADRAFT_391489, SERLADRAFT_468863; [histone H3]-lysine79 N-trimethyltransferase: SERLADRAFT_478945; [histone H3]-lysine36 N-trimethyltransferase: SERLADRAFT_359892.
  Protein N6,N6-dimethyl-L-lysine => Protein N6,N6,N6-trimethyl-L-lysine. S-Adenosyl-L-methionine + Protein N6,N6-dimethyl-L-lysine <=> S-Adenosyl-L-homocysteine + Protein N6,N6,N6-trimethyl-L-lysine (R04867, EC 2.1.1.355, 2.1.1.359, 2.1.1.360). Catalysed by [histone H3]-lysine9 N-trimethyltransferase SUV39H: SERLADRAFT_391489, SERLADRAFT_468863; [histone H3]-lysine79 N-trimethyltransferase: SERLADRAFT_478945; [histone H3]-lysine36 N-trimethyltransferase: SERLADRAFT_359892.
  4-Trimethylammoniobutanal => 4-Trimethylammoniobutanoate. 4-Trimethylammoniobutanal + NAD+ + H2O <=> 4-Trimethylammoniobutanoate + NADH + H+ (R03283, EC 1.2.1.3). Catalysed by aldehyde dehydrogenase (NAD+): SERLADRAFT_362195, SERLADRAFT_411430, SERLADRAFT_458233, SERLADRAFT_471246, SERLADRAFT_471507, SERLADRAFT_478478; aldehyde dehydrogenase family 7 member A1: SERLADRAFT_464165.
  4-Trimethylammoniobutanoate => Carnitine. 4-Trimethylammoniobutanoate + 2-Oxoglutarate + Oxygen <=> Carnitine + Succinate + CO2 (R02397, EC 1.14.11.1). Catalysed by gamma-butyrobetaine dioxygenase: SERLADRAFT_447901.
